# Cysteine and methionine metabolism - Mycolicibacter hiberniae
KEGG pathway mhib00270
Organism: Mycolicibacter hiberniae (Prokaryotes > Bacteria > Actinomycetota > Mycolicibacter)
Genes are placed on KEGG's reference pathway by orthology. The organism may not use every step.
Class: Metabolism > Amino acid metabolism

Cysteine and methionine are sulfur-containing amino acids. Cysteine is synthesized from serine through different pathways in different organism groups. In bacteria and plants, cysteine is converted from serine (via acetylserine) by transfer of hydrogen sulfide. In animals, methionine-derived homocysteine is used as sulfur source and its condensation product with serine (cystathionine) is converted to cysteine. Cysteine is metabolized to pyruvate in multiple routes. Methionine is an essential amino acid, which animals cannot synthesize. In bacteria and plants, methionine is synthesized from aspartate. S-Adenosylmethionine (SAM), synthesized from methionine and ATP, is a methyl group donor in many important transfer reactions including DNA methylation for regulation of gene expression. SAM may also be used to regenerate methionine in the methionine salvage pathway.

## Methionine biosynthesis, aspartate => homoserine => methionine (module M00017, complete in this genome)
(1) L-Aspartate => 4-Phospho-L-aspartate. ATP + L-Aspartate <=> ADP + 4-Phospho-L-aspartate (R00480, EC 2.7.2.4). Catalysed by aspartate kinase: ask (MHIB_37830).
(2) 4-Phospho-L-aspartate => L-Aspartate 4-semialdehyde. L-Aspartate 4-semialdehyde + Orthophosphate + NADP+ <=> 4-Phospho-L-aspartate + NADPH + H+ (R02291, EC 1.2.1.11). Catalysed by aspartate-semialdehyde dehydrogenase: asd (MHIB_37840).
(3) L-Aspartate 4-semialdehyde <=> L-Homoserine. L-Homoserine + NAD+ <=> L-Aspartate 4-semialdehyde + NADH + H+ (R01773, EC 1.1.1.3). Catalysed by homoserine dehydrogenase: MHIB_07870. Alternatively: L-Homoserine + NADP+ <=> L-Aspartate 4-semialdehyde + NADPH + H+ (R01775, EC 1.1.1.3). Catalysed by homoserine dehydrogenase: MHIB_07870.
(4) L-Homoserine <=> O-Succinyl-L-homoserine. Succinyl-CoA + L-Homoserine <=> CoA + O-Succinyl-L-homoserine (R01777, EC 2.3.1.46). Catalysed by homoserine O-acetyltransferase/O-succinyltransferase: metX (MHIB_25950).
(5) O-Succinyl-L-homoserine => L-Cystathionine. O-Succinyl-L-homoserine + L-Cysteine <=> L-Cystathionine + Succinate (R03260, EC 2.5.1.48). Catalysed by cystathionine gamma-synthase: metB (MHIB_05860).
(6) From the product of step 3: L-Homoserine => O-Phospho-L-homoserine. ATP + L-Homoserine <=> ADP + O-Phospho-L-homoserine (R01771, EC 2.7.1.39). Catalysed by homoserine kinase: thrB (MHIB_07890).
(7) O-Phospho-L-homoserine => L-Cystathionine. Reaction R13363. No gene is listed for this step.
(8) L-Cystathionine => L-Homocysteine. L-Cystathionine + H2O <=> L-Homocysteine + Ammonia + Pyruvate (R01286, EC 4.4.1.13). Catalysed by cysteine-S-conjugate beta-lyase: MHIB_07460.
(9) L-Homocysteine => L-Methionine. 5-Methyltetrahydrofolate + L-Homocysteine <=> Tetrahydrofolate + L-Methionine (R00946, EC 2.1.1.13). Catalysed by 5-methyltetrahydrofolate--homocysteine methyltransferase: MHIB_12140. Alternatively: 5-Methyltetrahydropteroyltri-L-glutamate + L-Homocysteine <=> Tetrahydropteroyltri-L-glutamate + L-Methionine (R04405, EC 2.1.1.14). Catalysed by 5-methyltetrahydropteroyltriglutamate--homocysteine methyltransferase: metE (MHIB_06450).

## Methionine degradation (module M00035, complete in this genome)
(1) L-Methionine => S-Adenosyl-L-methionine. Orthophosphate + Diphosphate + S-Adenosyl-L-methionine <=> ATP + L-Methionine + H2O (R00177, EC 2.5.1.6). Catalysed by S-adenosylmethionine synthetase: metK (MHIB_17550).
(2) S-Adenosyl-L-methionine => S-Adenosyl-L-homocysteine. S-Adenosyl-L-methionine + DNA cytosine <=> S-Adenosyl-L-homocysteine + 5-Methylcytosine in DNA (R04858, EC 2.1.1.37). Catalysed by DNA (cytosine-5)-methyltransferase 1: MHIB_01400.
(3) S-Adenosyl-L-homocysteine => L-Homocysteine. S-Adenosyl-L-homocysteine + H2O <=> Adenosine + L-Homocysteine (R00192, EC 3.13.2.1). Catalysed by adenosylhomocysteinase: ahcY (MHIB_24410).
(4) L-Serine + L-Homocysteine => L-Cystathionine. L-Serine + L-Homocysteine <=> L-Cystathionine + H2O (R01290, EC 4.2.1.22). Catalysed by cystathionine beta-synthase: MHIB_05840.

## Cysteine biosynthesis, serine => cysteine (module M00021, complete in this genome)
(1) L-Serine <=> O-Acetyl-L-serine. L-Serine + Acetyl-CoA <=> O-Acetyl-L-serine + CoA (R00586, EC 2.3.1.30). Catalysed by serine O-acetyltransferase: MHIB_31890.
(2) O-Acetyl-L-serine + Hydrogen sulfide => L-Cysteine. O-Acetyl-L-serine + Hydrogen sulfide <=> L-Cysteine + Acetate (R00897, EC 2.5.1.47). Catalysed by cysteine synthase: MHIB_31880.

## Further reactions
5'-Methylthioadenosine => S-Methyl-5-thio-D-ribose 1-phosphate. 5'-Methylthioadenosine + Orthophosphate <=> Adenine + S-Methyl-5-thio-D-ribose 1-phosphate (R01402, EC 2.4.2.28). Catalysed by 5'-methylthioadenosine phosphorylase: mtnP (MHIB_00330); purine-nucleoside/S-methyl-5'-thioadenosine phosphorylase / adenosine deaminase: MHIB_11930.
Methanethiol => L-Methionine. O-Acetyl-L-homoserine + Methanethiol <=> L-Methionine + Acetate (R00651, EC 2.5.1.49). Catalysed by O-acetylhomoserine (thiol)-lyase: metC (MHIB_25940).
L-Homocysteine => L-Methionine. S-Methyl-L-methionine + L-Homocysteine <=> 2 L-Methionine (R11063, EC 2.1.1.10). Catalysed by homocysteine S-methyltransferase: mmuM (MHIB_09060).
L-Homoserine => O-Acetyl-L-homoserine. Acetyl-CoA + L-Homoserine <=> CoA + O-Acetyl-L-homoserine (R01776, EC 2.3.1.31). Catalysed by homoserine O-acetyltransferase/O-succinyltransferase: metX.
O-Acetyl-L-homoserine => L-Homocysteine. O-Acetyl-L-homoserine + Hydrogen sulfide <=> L-Homocysteine + Acetate (R01287, EC 2.5.1.49). Catalysed by O-acetylhomoserine (thiol)-lyase: metC.
O-Acetyl-L-homoserine => L-Homocysteine. O-Acetyl-L-homoserine + Thiosulfate + Thioredoxin + H+ <=> L-Homocysteine + Sulfite + Thioredoxin disulfide + Acetate (R02026). Catalysed by cystathionine gamma-synthase: metB; O-acetylhomoserine (thiol)-lyase: metC.
O-Acetyl-L-homoserine => L-Cystathionine. O-Acetyl-L-homoserine + L-Cysteine <=> L-Cystathionine + Acetate (R03217, EC 2.5.1.48). Catalysed by cystathionine gamma-synthase: metB.
O-Succinyl-L-homoserine => 2-Oxobutanoate. O-Succinyl-L-homoserine + H2O <=> 2-Oxobutanoate + Succinate + Ammonia (R00999, EC 2.5.1.48). Catalysed by cystathionine gamma-synthase: metB.
2-Oxobutanoate <=> (S)-2-Aminobutanoate. (S)-2-Aminobutanoate + 2-Oxoglutarate <=> 2-Oxobutanoate + L-Glutamate (R10991, EC 2.6.1.42). Catalysed by branched-chain amino acid aminotransferase: ilvE (MHIB_11370).
(S)-2-Aminobutanoate => gamma-L-Glutamyl-L-2-aminobutyrate. ATP + L-Glutamate + (S)-2-Aminobutanoate <=> ADP + Orthophosphate + gamma-L-Glutamyl-L-2-aminobutyrate (R10993, EC 6.3.2.2). Catalysed by glutamate---cysteine ligase: egtA (MHIB_32440).
O-Succinyl-L-homoserine => L-Homocysteine. O-Succinyl-L-homoserine + Hydrogen sulfide <=> L-Homocysteine + Succinate (R01288, EC 2.5.1.48, 2.5.1.-). Catalysed by cystathionine gamma-synthase: metB; O-succinylhomoserine sulfhydrylase: metZ (MHIB_38960).
L-Cysteine <=> Pyruvate. L-Cysteine + H2O <=> Hydrogen sulfide + Pyruvate + Ammonia (R00782, EC 4.4.1.13, 4.4.1.28). Catalysed by cysteine-S-conjugate beta-lyase: MHIB_07460; L-cysteine desulfidase: MHIB_32260.
Mercaptopyruvate => Pyruvate. Mercaptopyruvate + Thioredoxin <=> Hydrogen sulfide + Pyruvate + Thioredoxin disulfide (R03105, EC 2.8.1.2). Catalysed by thiosulfate/3-mercaptopyruvate sulfurtransferase: sseB (MHIB_10100), sseA (MHIB_24830), MHIB_29370.
L-Cystine => Thiocysteine. L-Cystine + H2O <=> Pyruvate + Ammonia + Thiocysteine (R02408, EC 4.4.1.13). Catalysed by cysteine-S-conjugate beta-lyase: MHIB_07460.
O-Phospho-L-serine <=> 3-Phosphonooxypyruvate. O-Phospho-L-serine + 2-Oxoglutarate <=> 3-Phosphonooxypyruvate + L-Glutamate (R04173, EC 2.6.1.52). Catalysed by phosphoserine aminotransferase: serC (MHIB_02940).
3-Phosphonooxypyruvate <=> 3-Phospho-D-glycerate. 3-Phospho-D-glycerate + NAD+ <=> 3-Phosphonooxypyruvate + NADH + H+ (R01513, EC 1.1.1.95). Catalysed by D-3-phosphoglycerate dehydrogenase / 2-oxoglutarate reductase: MHIB_00210, serA (MHIB_21460), MHIB_41130.
O-Phospho-L-serine => L-Cysteine. O-Phospho-L-serine + Hydrogen sulfide <=> L-Cysteine + Orthophosphate (R07274, EC 2.5.1.47). Catalysed by cysteine synthase: MHIB_31880.
(2R)-3-Sulfolactate <=> 3-Sulfopyruvate. (2R)-3-Sulfolactate + NAD+ <=> 3-Sulfopyruvate + NADH + H+ (R07136, EC 1.1.1.37). Catalysed by malate dehydrogenase: mdh (MHIB_07270).

## Modules complete in this genome
Cysteine biosynthesis, serine => cysteine (M00021)
Methionine degradation (M00035)
Methionine biosynthesis, aspartate => homoserine => methionine (M00017)
